Organism: Oryza brachyantha
Source: MapMan bin assignment (PLAZA 5.0)

Genes assigned to this bin (1):
- OB07G25550

MapMan bin: Coenzyme metabolism > prenylquinone biosynthesis > plastoquinone biosynthesis > homogentisate solanesyltransferase (HST)
Identifier: 7.8.4.1
Parent bin: Coenzyme metabolism > prenylquinone biosynthesis > plastoquinone biosynthesis
